Pathway: Vitamin B6 metabolism - Clostridium cochlearium
KEGG pathway ccoh00750
Organism: Clostridium cochlearium (Prokaryotes > Bacteria > Clostridia > Clostridium)
Projected from a reference pathway through KEGG orthologs, so not all of it need apply to this organism.
Class: Metabolism > Metabolism of cofactors and vitamins

## Reactions
  O-Phospho-4-hydroxy-L-threonine => 4-Hydroxy-L-threonine. O-Phospho-4-hydroxy-L-threonine + H2O <=> 4-Hydroxy-L-threonine + Orthophosphate (R05086, EC 4.2.3.1). Catalysed by threonine synthase: thrC_1 (SAMEA4530647_0467), thrC_3 (SAMEA4530647_2028).
  Pyridoxal => Pyridoxal phosphate. ATP + Pyridoxal <=> ADP + Pyridoxal phosphate (R00174, EC 2.7.1.35). Catalysed by pyridoxine kinase: pdxY (SAMEA4530647_0392).
  Pyridoxine => Pyridoxine phosphate. ATP + Pyridoxine <=> ADP + Pyridoxine phosphate (R01909, EC 2.7.1.35). Catalysed by pyridoxine kinase: pdxY.
  Pyridoxamine => Pyridoxamine phosphate. ATP + Pyridoxamine <=> ADP + Pyridoxamine phosphate (R02493, EC 2.7.1.35). Catalysed by pyridoxine kinase: pdxY.
